# Acarbose and validamycin biosynthesis - Gemmatimonas aurantiaca
KEGG pathway gau00525
Organism: Gemmatimonas aurantiaca (Prokaryotes > Bacteria > Gemmatimonadota > Gemmatimonas)
Genes are placed on KEGG's reference pathway by orthology. The organism may not use every step.
Class: Metabolism > Biosynthesis of other secondary metabolites

Reactions:
* D-Glucose 1-phosphate => dTDP-glucose. dTTP + D-Glucose 1-phosphate <=> Diphosphate + dTDP-glucose (R02328, EC 2.7.7.24). Catalysed by glucose-1-phosphate thymidylyltransferase: GAU_2485, GAU_2483.
* dTDP-glucose => dTDP-4-oxo-6-deoxy-D-glucose. dTDP-glucose <=> dTDP-4-oxo-6-deoxy-D-glucose + H2O (R06513, EC 4.2.1.46). Catalysed by dTDP-glucose 4,6-dehydratase: rmlB (GAU_0589).

Compounds on the reference map, across all species:
D-Glucose 1-phosphate; dTDP-glucose; dTDP-4-amino-4,6-dideoxy-D-glucose; Acarbose; dTDP-4-oxo-6-deoxy-D-glucose; Validamycin A; 2-epi-5-epi-Valiolone; 2-epi-5-epi-Valiolone 7-phosphate; 5-epi-Valiolone 7-phosphate; 5-epi-Valiolone; 2-Keto-5-epi-valiolone; Valienone; Valienone 7-phosphate; Salbostatin; Cetoniacytone A; Validoxylamine A; alpha-D-Sedoheptulopyranose 7-phosphate; Acarbose 7IV-phosphate; 5-epi-Valiolol 7-phosphate; 1-epi-Valienol 7-phosphate; 1,7-Diphospho-1-epi-valienol; NDP-1-epi-valienol 7-phosphate; dTDP-acarviose-7-phosphate; 1-epi-Valienol 1-phosphate; NDP-1-epi-valienol; Salbostatin 6'-phosphate; Validamine 7-phosphate; Validone 7-phosphate; Validoxylamine A 7'-phosphate; 2-Amino-5-epi-valiolone; 2-Aminovalienone; Cetoniacytone B; Validamycin B; Valienol 1-phosphate; GDP-valienol; Valienol 7-phosphate

Related pathways:
* Pentose phosphate pathway; Amino sugar and nucleotide sugar metabolism
